One subsystem of AGORA2 Borkfalkia ceftriaxoniphila HDS1380, a genome-scale metabolic model of Borkfalkia ceftriaxoniphila HDS1380, version 2.01: 11 reactions and 11 genes.

1. ATP phosphoribosyltransferase, EC 2.4.2.17
   ATP + 5-Phospho-alpha-D-ribose 1-diphosphate → Diphosphate + 1-(5-Phosphoribosyl)-ATP  (cytosol)
   Genes: Candidatus_Borkfalki_ceftriaxoniphila_HDS1380.RAST.CDS.1305 or (Candidatus_Borkfalki_ceftriaxoniphila_HDS1380.RAST.CDS.1304 and unknown gene)
   MetaNetX MNXR68424

2. phosphoribosyl-ATP pyrophosphatase, EC 3.6.1.31
   H2O + 1-(5-Phosphoribosyl)-ATP → H+ + Diphosphate + 1-(5-Phosphoribosyl)-AMP  (cytosol)
   Genes: Candidatus_Borkfalki_ceftriaxoniphila_HDS1380.RAST.CDS.1311 and Candidatus_Borkfalki_ceftriaxoniphila_HDS1380.RAST.CDS.1311
   MetaNetX MNXR4426

3. phosphoribosyl-AMP cyclohydrolase, EC 3.5.4.19
   H2O + 1-(5-Phosphoribosyl)-AMP → 1-(5-Phosphoribosyl)-5-[(5-phosphoribosylamino)methylideneamino]imidazole-4-carboxamide  (cytosol)
   Genes: Candidatus_Borkfalki_ceftriaxoniphila_HDS1380.RAST.CDS.1311 and Candidatus_Borkfalki_ceftriaxoniphila_HDS1380.RAST.CDS.1311
   MetaNetX MNXR4424

4. 1-(5-phosphoribosyl)-5-[(5-phosphoribosylamino)methylideneamino)imidazole-4-carboxamide isomerase, EC 5.3.1.16
   1-(5-Phosphoribosyl)-5-[(5-phosphoribosylamino)methylideneamino]imidazole-4-carboxamide ⇌ 5-[(5-phospho-1-deoxyribulos-1-ylamino)methylideneamino]-1-(5-phosphoribosyl)imidazole-4-carboxamide  (cytosol)
   Genes: Candidatus_Borkfalki_ceftriaxoniphila_HDS1380.RAST.CDS.1309
   MetaNetX MNXR4439

5. Imidazole-glycerol-3-phosphate synthase, EC 2.4.2.-
   L-glutamine + 5-[(5-phospho-1-deoxyribulos-1-ylamino)methylideneamino]-1-(5-phosphoribosyl)imidazole-4-carboxamide → 5-Amino-1-(5-Phospho-D-ribosyl)imidazole-4-carboxamide + D-erythro-1-(Imidazol-4-yl)glycerol 3-phosphate + L-glutamate + H+  (cytosol)
   Genes: Candidatus_Borkfalki_ceftriaxoniphila_HDS1380.RAST.CDS.1308 and Candidatus_Borkfalki_ceftriaxoniphila_HDS1380.RAST.CDS.1310
   MetaNetX MNXR31741

6. imidazoleglycerol-phosphate dehydratase, EC 4.2.1.19
   D-erythro-1-(Imidazol-4-yl)glycerol 3-phosphate → H2O + 3-(Imidazol-4-yl)-2-oxopropyl phosphate  (cytosol)
   Genes: Candidatus_Borkfalki_ceftriaxoniphila_HDS1380.RAST.CDS.1307 or Candidatus_Borkfalki_ceftriaxoniphila_HDS1380.RAST.CDS.1365
   MetaNetX MNXR3090

7. Histidinol-phosphate aminotransferase (EC 2.6.1.9)
   2-Oxoglutarate + L-Histidinol phosphate ⇌ L-glutamate + 3-(Imidazol-4-yl)-2-oxopropyl phosphate  (cytosol)
   Genes: unknown gene and Candidatus_Borkfalki_ceftriaxoniphila_HDS1380.RAST.CDS.1237
   MetaNetX MNXR31722

8. histidinol-phosphatase, EC 3.1.3.15
   H2O + L-Histidinol phosphate → L-Histidinol + phosphate  (cytosol)
   Genes: Candidatus_Borkfalki_ceftriaxoniphila_HDS1380.RAST.CDS.1365
   MetaNetX MNXR2969

9. L-histidinol:NAD+ oxidoreductase
   L-Histidinol + NAD+ ⇌ H+ + L-Histidinal + NADH  (cytosol)
   Genes: Candidatus_Borkfalki_ceftriaxoniphila_HDS1380.RAST.CDS.1306
   MetaNetX MNXR58251

10. L-histidinal:NAD+ oxidoreductase
   H2O + L-Histidinal + NAD+ → 2 H+ + L-histidine + NADH  (cytosol)
   Genes: Candidatus_Borkfalki_ceftriaxoniphila_HDS1380.RAST.CDS.1306
   MetaNetX MNXR59227

11. Imidazole Acetaldeyde Dehydrogenase, EC 1.2.1.3
   H2O + imidazole-4-acetaldehyde + NAD+ → 2 H+ + imidazol-4-ylacetate + NADH  (cytosol)
   Genes: Candidatus_Borkfalki_ceftriaxoniphila_HDS1380.RAST.CDS.962
   Rhea 31062; KEGG R04065; MetaNetX MNXR95745

Subsystem: Histidine metabolism